Cell wall organisation > cellulose > cellulose synthase complex (CSC)
Triticum dicoccoides, MapMan bin assignment (PLAZA 5.0)

Identifier: 21.1.1
Parent bin: Cell wall organisation > cellulose
Child terms with annotated genes: Cell wall organisation > cellulose > cellulose synthase complex (CSC) > CSC components (22); Cell wall organisation > cellulose > cellulose synthase complex (CSC) > CSC assembly (2); Cell wall organisation > cellulose > cellulose synthase complex (CSC) > CSC trafficking (4); Cell wall organisation > cellulose > cellulose synthase complex (CSC) > microtubule-dependent CSC insertion (13); Cell wall organisation > cellulose > cellulose synthase complex (CSC) > secondary cell wall CSC (2)

Cell wall organisation > cellulose > cellulose synthase complex (CSC) > CSC components (22):
TRIDC1AG022730, LOC119286744, TRIDC1AG013920, LOC119301686, TRIDC4BG010310, LOC119362375, LOC119323313, LOC119285581, TRIDC4AG053100, LOC119309634, LOC119328372, TRIDC5BG077230, TRIDC2AG012180, LOC119314721, TRIDC3AG042730, LOC119312380, LOC119303699, TRIDC2AG051070, TRIDC3BG048730, LOC119364768, LOC119320812, LOC119296271

Cell wall organisation > cellulose > cellulose synthase complex (CSC) > CSC assembly (2):
- TRIDC1AG036790
- TRIDC1BG041780

Cell wall organisation > cellulose > cellulose synthase complex (CSC) > CSC trafficking (4):
- TRIDC1AG007190
- LOC119327566 (uncharacterized membrane protein At1g16860-like)
- LOC119341535 (uncharacterized membrane protein At1g16860-like)
- TRIDC2AG062180

Cell wall organisation > cellulose > cellulose synthase complex (CSC) > microtubule-dependent CSC insertion (13):
- LOC119301084 (kinesin-like protein KIN-4A)
- LOC119308608 (kinesin-like protein KIN-4A)
- LOC119317602 (protein KINESIN LIGHT CHAIN-RELATED 2-like)
- LOC119319380 (protein KINESIN LIGHT CHAIN-RELATED 1-like)
- LOC119326144 (protein KINESIN LIGHT CHAIN-RELATED 2-like)
- LOC119330270 (protein CELLULOSE SYNTHASE INTERACTIVE 1-like)
- LOC119357270 (uncharacterized LOC119357270)
- LOC119366565 (uncharacterized LOC119366565)
- TRIDC2BG046660
- TRIDC4AG034680
- TRIDC4BG015190
- TRIDC6BG004440
- TRIDC7BG013060

Cell wall organisation > cellulose > cellulose synthase complex (CSC) > secondary cell wall CSC (2):
TRIDC7AG045310, TRIDC7BG037250
